Organism: Lactiplantibacillus plantarum WCFS1. Proteins placed by automatic annotation (unreviewed entries).

Sub-pathway: D-glyceraldehyde 3-phosphate and glycerone phosphate from D-tagatose 6-phosphate
Step 1 of 2: tagatose-6-phosphate kinase (EC 2.7.1.144). Genes: fruK (lp_2096, F9UQ43)
  D-tagatofuranose 6-phosphate + ATP = D-tagatofuranose 1,6-bisphosphate + ADP + H(+) [RHEA:12420]

Pathway: D-tagatose 6-phosphate degradation (carbohydrate metabolism) in Lactiplantibacillus plantarum WCFS1.
